A KEGG organism pathway
Organism: Vibrio gazogenes (Prokaryotes > Bacteria > other Gammaproteobacteria > Vibrio)
Genes are placed on KEGG's reference pathway by orthology. The organism may not use every step.

## Genes
BSQ33_07250: DNA-directed RNA polymerase subunit beta [K03043; EC 2.7.7.6]
BSQ33_07245: DNA-directed RNA polymerase subunit beta' [K03046; EC 2.7.7.6]
BSQ33_10705: DNA-directed RNA polymerase subunit alpha [K03040; EC 2.7.7.6]
BSQ33_09995: DNA-directed RNA polymerase subunit omega [K03060; EC 2.7.7.6]

The pathway described above: RNA polymerase - Vibrio gazogenes
KEGG pathway vga03020
Class: Genetic Information Processing > Transcription
